O-Antigen Building Blocks Biosynthesis (SMP0645996)

Organism: Kingella oralis ATCC 51147
Category: Metabolite Pathway / Metabolic
Propagated by homology from SMP0002101

Summary
Lipopolysaccharide (LPS) is a major component of outer membrane which is consisted of lipid A-core (oligosaccharide) on both inner and outer region and O-antigen (known as distal repeating unit with four sugars: N-acetylglucosamine, glucose, rhamnose and galactose). O-antigen is part of three domains of LPS, which is attached to lipid A-core; however, O-antigen and lipid A-core are synthesized separately. In this pathway, synthesis of three of O-antigen sugars is demonstrated. UDP-α-D-galactose is converted to UDP-D-Galacto-1,4-furanose by facilitation of UDP-galactopyranose mutase. dTTP glucose-1-phosphate is derivatized to dTDP-rhamnose. Fructose-6-phosphate gains an amino group, incorporates an acetate moiety and then acquires a nucleoside diphosphate resulting in UDP-N-acetyl-D-glucosamine.

Proteins
Oxidoreductase; Glucose-1-phosphate thymidylyltransferase; dTDP-glucose 4,6-dehydratase; dTDP-4-dehydrorhamnose 3,5-epimerase; dTDP-4-dehydrorhamnose reductase; Phosphoglucosamine mutase; Bifunctional protein glmU

Genes in the diagram
GCWU000324_02633, rfbA, rfbB, rfbC, rfbD, GCWU000324_01129, glmM, glmU, hscA

Compounds and other labels in the diagram
Acetyl-CoA; Coenzyme A; D-glucosamine 6-phosphate; diphosphate; dTDP-4-dehydro-6-deoxy-D-glucose; dTDP-4-dehydro-β-L-rhamnose; dTDP-6-deoxy-L-mannose; dTDP-D-glucose; FAD; Glucosamine-1P; Hydrogen Ion; L-Glutamic acid; L-Glutamine; Lipopolysaccharide; N-Acetyl-glucosamine 1-phosphate; NAD; NADH; NADP; NADPH; Protein; TDP-Rhamnose; Thymidine 5'-triphosphate; UDP-D-Galacto-1,4-furanose; UDP-α-D-galactose; Uridine diphosphate-N-acetylglucosamine; Uridine triphosphate; Water; α-D-Glucose 1-phosphate; β-D-fructofuranose 6-phosphate; β-D-Glucose 6-phosphate

Reactions among these elements
1. D-glucosamine 6-phosphate <=> Glucosamine-1P; catalysed by phosphoglucosamine mutase
2. dTDP-D-glucose => dTDP-4-dehydro-6-deoxy-D-glucose + Water; catalysed by dTDP-glucose 4,6-dehydratase
3. dTDP-4-dehydro-6-deoxy-D-glucose <=> dTDP-4-dehydro-β-L-rhamnose; catalysed by dTDP-4-dehydrorhamnose 3,5-epimerase
4. dTDP-4-dehydro-β-L-rhamnose + NADPH + Hydrogen Ion => dTDP-6-deoxy-L-mannose + NADP; catalysed by dTDP-4-Dehydrorhamnose reductase, dTDP-4-dehydrorhamnose reductase
5. dTDP-4-dehydro-β-L-rhamnose + NADH + Hydrogen Ion => NADP + TDP-Rhamnose; catalysed by dTDP-4-Dehydrorhamnose reductase, dTDP-4-dehydrorhamnose reductase